Target: Ltc4s
Organism: Mus musculus (translated from human by orthology)
Evidence: text mining, prediction, high-throughput screens or automatic expansion of pathway diagrams; not curated as such by hand
Identifier: Q60860
Protein name: Leukotriene C4 synthase

Text-mined or predicted regulation:
Transcription factors without a cited paper, each regulates transcription of Ltc4s: Atf1, Creb1, Stat1 [RegNetwork, TRED, DoRothEA confidence D]; Ctcf, E2f4, Egr1, Tfap2c, Vdr [PAZAR, DoRothEA confidence D]